MAP kinase activation

Organism: Danio rerio
Source: Reactome R-DRE-450294; GO: stress-activated MAPK cascade (GO:0051403)

Inferred computationally, by protein orthology, from the curated human pathway; names of forms and residue numbers follow that pathway's proteins.

Evidence (PubMed): 17637696, 19196711, 11242034, 11861597

Parent pathway: MyD88 cascade initiated on plasma membrane; Toll Like Receptor 3 (TLR3) Cascade; TRAF6 mediated induction of NFkB and MAP kinases upon TLR7/8 or 9 activation; MyD88:MAL(TIRAP) cascade initiated on plasma membrane; TRIF (TICAM1)-mediated TLR4 signaling; Interleukin-17 signaling
Contains the pathways:
- MAPK targets/ Nuclear events mediated by MAP kinases
- MAP3K8 (TPL2)-dependent MAPK1/3 activation
- activated TAK1 mediates p38 MAPK activation
- JNK (c-Jun kinases) phosphorylation and activation mediated by activated human TAK1

Genes (sub-pathways included) (54): A0A0N4SUD2, A0A0R4IN79, A0A8N7T7L4, F1QDJ2, F1QIZ9, atf1, chuk, creb1b, cul1a, dusp3a, dusp4, dusp6, dusp7, fosab, ikbkb, ikbkg, irak1, jun, map2k4a, map2k6, map2k7, map3k7, mapk1, mapk11, mapk14a, mapk14b, mapk3, mapk7, mapk8b, mapk9, mapkapk2a, mapkapk3, nod2, pafah1b1a, ppp2caa, ppp2cb, ppp2r1ba, ppp2r1bb, ppp2r5d, ripk2, rps27a, rps6ka2, rps6ka3a, rps6ka5, skp1, tab2, tab3, traf6, uba52, ubc, ube2na, ube2nb, ube2v1, vrk3